(R)-mevalonate biosynthesis in Beauveria brongniartii RCEF 3172

Class: Metabolic intermediate biosynthesis. Proteins placed by automatic annotation (unreviewed entries).

Sub-pathway: (R)-mevalonate from acetyl-CoA
Step 3 of 3: hydroxymethylglutaryl-CoA reductase (NADPH) (EC 1.1.1.34). Genes: BBO_02666 (A0A167GX80)
  (R)-mevalonate + 2 NADP(+) + CoA = (3S)-3-hydroxy-3-methylglutaryl-CoA + 2 NADPH + 2 H(+) [RHEA:15989]
